One subsystem of EMBL GEMs Bacillus alcalophilus ATCC 27647 CGMCC 1 3604 AV1934, a genome-scale metabolic model of Bacillus alcalophilus ATCC 27647 CGMCC 1 3604 AV1934: 4 reactions and 4 genes.
The model file names no subsystems; reactions are grouped by the subsystem or pathway that their identifiers have in BiGG, VMH, KEGG or MetaCyc, so a group may be only a fragment of its pathway.

1. Adenylate kinase (Inorganic triphosphate), EC 2.7.4.3
   AMP + Inorganic triphosphate ⇌ ADP + Diphosphate  (cytosol)
   Genes: WP_003322633.1

2. CMP deaminase, EC 3.5.4.12
   CMP + H+ + H2O → Ammonium + UMP  (cytosol)
   Genes: WP_003323286.1

3. CTP synthase  NH3, EC 6.3.4.2
   ATP + Ammonium + UTP → ADP + CTP + 2 H+ + Phosphate  (cytosol)
   Genes: WP_003323242.1

4. 5-Methylcytosine aminohydrolase, EC 3.5.4.1
   H+ + H2O + 5-Methylcytosine ⇌ Ammonium + Thymine  (cytosol)
   Genes: WP_003322111.1

Genes: WP_003322633.1, WP_003323286.1, WP_003323242.1, WP_003322111.1

Subsystem: Nucleotide Metabolism